Organism: Populus trichocarpa
Source: PlantRegMap
Method: promoter motif matches that lie in conserved elements or pass the FunTFBS conservation filter

Targets with a functional binding site (FunTFBS) (43):
Potri.001G002600, Potri.001G016100, Potri.001G083900, Potri.001G271200, Potri.001G317100, Potri.001G403400, Potri.001G454600, Potri.002G088200, Potri.002G104300, Potri.002G128100, Potri.003G146800, Potri.004G024700, Potri.004G053600, Potri.004G075100, Potri.004G147800, Potri.005G000400, Potri.005G000700, Potri.005G024400, Potri.006G110500, Potri.006G132600, Potri.006G242200, Potri.007G043300, Potri.007G093300, Potri.008G014800, Potri.008G201100,
Potri.008G214700, Potri.009G065300, Potri.010G053100, Potri.011G017200, Potri.011G092700, Potri.012G037900, Potri.012G115900, Potri.014G034600, Potri.014G166400, Potri.015G016600, Potri.015G142900, Potri.017G114000, Potri.017G146800, Potri.018G047800, Potri.019G066000, Potri.019G127800, Potri.T009300, Potri.T056600

Targets with a motif in a conserved element (228):
Potri.001G001300, Potri.001G013300, Potri.001G021400, Potri.001G032900, Potri.001G047400, Potri.001G096200, Potri.001G106100, Potri.001G109200, Potri.001G126700, Potri.001G132200, Potri.001G133400, Potri.001G182600, Potri.001G205400, Potri.001G208700, Potri.001G217500, Potri.001G243400, Potri.001G258900, Potri.001G276200, Potri.001G304000, Potri.001G370900, Potri.001G371600, Potri.001G375700, Potri.001G457000, Potri.002G021500, Potri.002G039100,
Potri.002G088800, Potri.002G089500, Potri.002G091900, Potri.002G104500, Potri.002G105000, Potri.002G199600, Potri.002G243300, Potri.003G003500, Potri.003G030600, Potri.003G033100, Potri.003G037000, Potri.003G037300, Potri.003G040000, Potri.003G049000, Potri.003G077800, Potri.003G083800, Potri.003G085900, Potri.003G090700, Potri.003G100100, Potri.003G122700, Potri.003G164600, Potri.004G003800, Potri.004G047600, Potri.004G051000, Potri.004G062900,
Potri.004G177400, Potri.004G209600, Potri.004G236600, Potri.005G006400, Potri.005G040600, Potri.005G058000, Potri.005G098600, Potri.005G110300, Potri.005G112800, Potri.005G132300, Potri.005G132500, Potri.005G132700, Potri.005G132800, Potri.005G132900, Potri.005G133100, Potri.005G137500, Potri.005G152800, Potri.005G156700, Potri.005G208900, Potri.005G223200, Potri.005G227700, Potri.005G229400, Potri.006G000500, Potri.006G042000, Potri.006G044800,
Potri.006G080000, Potri.006G080500, Potri.006G082900, Potri.006G087800, Potri.006G094600, Potri.006G101100, Potri.006G130000, Potri.006G132500, Potri.006G139800, Potri.006G167600, Potri.006G182100, Potri.006G198100, Potri.006G205600, Potri.006G209400, Potri.006G233300, Potri.006G271400, Potri.007G017500, Potri.007G042300, Potri.007G067800, Potri.007G068400, Potri.007G087700, Potri.007G137200, Potri.008G002600, Potri.008G014900, Potri.008G040200,
Potri.008G046700, Potri.008G056000, Potri.008G065500, Potri.008G065800, Potri.008G082000, Potri.008G103300, Potri.008G126700, Potri.008G152800, Potri.008G165700, Potri.008G171800, Potri.008G189700, Potri.008G210300, Potri.008G217900, Potri.008G223900, Potri.008G224400, Potri.008G224500, Potri.008G224600, Potri.009G005900, Potri.009G020300, Potri.009G034900, Potri.009G069500, Potri.009G076100, Potri.009G093400, Potri.009G099300, Potri.009G130100,
Potri.009G169800, Potri.010G005600, Potri.010G041400, Potri.010G056500, Potri.010G057300, Potri.010G060300, Potri.010G066800, Potri.010G072900, Potri.010G082200, Potri.010G117800, Potri.010G121300, Potri.010G180200, Potri.010G191900, Potri.010G192000, Potri.010G194800, Potri.010G197700, Potri.010G244700, Potri.011G007400, Potri.011G072000, Potri.011G086800, Potri.011G096500, Potri.011G113600, Potri.011G113800, Potri.012G000700, Potri.012G001800,
Potri.012G031600, Potri.012G037800, Potri.012G039300, Potri.012G064900, Potri.012G104800, Potri.012G125300, Potri.013G028700, Potri.013G035900, Potri.013G067900, Potri.013G070000, Potri.013G070200, Potri.013G080700, Potri.013G140600, Potri.013G143300, Potri.014G034700, Potri.014G043800, Potri.014G052800, Potri.014G062000, Potri.014G072700, Potri.014G085400, Potri.014G124200, Potri.014G165600, Potri.014G180600, Potri.014G185400, Potri.014G185700,
Potri.014G186600, Potri.014G191100, Potri.014G192900, Potri.015G018900, Potri.015G020700, Potri.015G037800, Potri.015G040400, Potri.015G040600, Potri.015G048000, Potri.015G145500, Potri.015G147200, Potri.016G005900, Potri.016G059900, Potri.016G063900, Potri.016G117100, Potri.016G133700, Potri.017G001100, Potri.017G014500, Potri.017G014600, Potri.017G046100, Potri.017G046400, Potri.017G048800, Potri.017G078600, Potri.017G095100, Potri.017G145300,
Potri.018G028700, Potri.018G032300, Potri.018G048700, Potri.018G053700, Potri.018G068400, Potri.018G081300, Potri.018G083300, Potri.018G085300, Potri.018G085400, Potri.018G116400, Potri.018G125100, Potri.018G139600, Potri.018G149800, Potri.019G018100, Potri.019G028400, Potri.019G083600, Potri.019G133200, Potri.T006600, Potri.T006700, Potri.T044400, Potri.T098600, Potri.T140800, Potri.T140900, Potri.T141000, Potri.T141200,
Potri.T159800, Potri.T159900, Potri.T171000

Regulon: Potri.011G056900 targets
